Glycolysis in Dicrurus megarhynchus

Class: Carbohydrate degradation. Proteins placed by automatic annotation (unreviewed entries).

Sub-pathway: D-glyceraldehyde 3-phosphate and glycerone phosphate from D-glucose
Step 1 of 4: hexokinase (EC 2.7.1.1); glucokinase (EC 2.7.1.2). Genes: Hk1 (DICMEG_R04568, A0A7K9Z6S9), Hk2_1 (DICMEG_R05407, A0A7L0A820)
  D-glucose + ATP = D-glucose 6-phosphate + ADP + H(+) [RHEA:17825]
  a D-hexose + ATP = a D-hexose 6-phosphate + ADP + H(+) [RHEA:22740]
  D-fructose + ATP = D-fructose 6-phosphate + ADP + H(+) [RHEA:16125]
Step 1 of 4: hexokinase (EC 2.7.1.1); glucokinase (EC 2.7.1.2); mannokinase (EC 2.7.1.7). Genes: Hk2_0 (DICMEG_R04754, A0A7K9ZKY4), Gck (DICMEG_R02339, A0A7K9ZYQ4)
  D-glucose + ATP = D-glucose 6-phosphate + ADP + H(+) [RHEA:17825]
  a D-hexose + ATP = a D-hexose 6-phosphate + ADP + H(+) [RHEA:22740]
  D-fructose + ATP = D-fructose 6-phosphate + ADP + H(+) [RHEA:16125]
  D-mannose + ATP = D-mannose 6-phosphate + ADP + H(+) [RHEA:11028]
Step 2 of 4: glucose-6-phosphate isomerase (EC 5.3.1.9). Genes: Gpi (DICMEG_R14843, A0A7L0A031)
  alpha-D-glucose 6-phosphate = beta-D-fructose 6-phosphate [RHEA:11816]
Step 3 of 4: 6-phosphofructokinase (EC 2.7.1.11). Genes: Pfkm_0 (DICMEG_R14804, A0A7K9ZPA0), Pfkl_0 (DICMEG_R12629, A0A7K9ZXZ8), Pfkl_1 (DICMEG_R12631, A0A7L0A0P1), Pfkp (DICMEG_R10018, A0A7L0A3V4), Pfkm_1 (DICMEG_R08925, A0A7L0AAH3)
  beta-D-fructose 6-phosphate + ATP = beta-D-fructose 1,6-bisphosphate + ADP + H(+) [RHEA:16109]
Step 4 of 4: fructose-bisphosphate aldolase (EC 4.1.2.13). Genes: Aldoc (DICMEG_R02440, A0A7K9ZGZ7), Aldob (DICMEG_R04234, A0A7L0A2K2)
  beta-D-fructose 1,6-bisphosphate = D-glyceraldehyde 3-phosphate + dihydroxyacetone phosphate [RHEA:14729]

Sub-pathway: D-glyceraldehyde 3-phosphate from glycerone phosphate
Step 1 of 1: triose-phosphate isomerase (EC 5.3.1.1); methylglyoxal synthase (EC 4.2.3.3). Genes: Tpi1 (DICMEG_R13962, A0A7K9ZP27)
  D-glyceraldehyde 3-phosphate = dihydroxyacetone phosphate [RHEA:18585]
  dihydroxyacetone phosphate = methylglyoxal + phosphate [RHEA:17937]

Sub-pathway: pyruvate from D-glyceraldehyde 3-phosphate
Step 1 of 5: glyceraldehyde-3-phosphate dehydrogenase (phosphorylating) (EC 1.2.1.12); glyceraldehyde-3-phosphate dehydrogenase (NAD(P)(+)) (phosphorylating) (EC 1.2.1.59). Genes: Gapdh (DICMEG_R00353, A0A7K9ZX48)
  D-glyceraldehyde 3-phosphate + phosphate + NAD(+) = (2R)-3-phospho-glyceroyl phosphate + NADH + H(+) [RHEA:10300]
  S-nitroso-L-cysteinyl-[GAPDH] + L-cysteinyl-[protein] = L-cysteinyl-[GAPDH] + S-nitroso-L-cysteinyl-[protein] [RHEA:66684]
Step 2 of 5: phosphoglycerate kinase (EC 2.7.2.3). Genes: Pgk (DICMEG_R05534, A0A7K9ZUW5)
  (2R)-3-phosphoglycerate + ATP = (2R)-3-phospho-glyceroyl phosphate + ADP [RHEA:14801]
Step 4 of 5: phosphopyruvate hydratase (EC 4.2.1.11). Genes: Eno1 (DICMEG_R03072, A0A7K9ZL82), Eno4 (DICMEG_R14573, A0A7L0A8Q6)
  (2R)-2-phosphoglycerate = phosphoenolpyruvate + H2O [RHEA:10164]
Step 5 of 5: pyruvate kinase (EC 2.7.1.40). Genes: Pkm (DICMEG_R07896, A0A7K9ZY07)
  pyruvate + ATP = phosphoenolpyruvate + ADP + H(+) [RHEA:18157]

Not placed at a step:
Other members. Genes: Eno2 (DICMEG_R13963, A0A7K9ZS48)
